Fatty acid beta-oxidation in Pipistrellus kuhlii

Class: Lipid metabolism. Proteins placed by automatic annotation (unreviewed entries).

Member: carnitine O-palmitoyltransferase (EC 2.3.1.21). Genes: mPipKuh1_003254 (A0A7J7R3A7), mPipKuh1_003255 (A0A7J7RBY8), mPipKuh1_003253 (A0A7J7WZX7)
  (R)-carnitine + hexadecanoyl-CoA = O-hexadecanoyl-(R)-carnitine + CoA [RHEA:12661]
Member: carnitine O-palmitoyltransferase (EC 2.3.1.21); carnitine O-octanoyltransferase (EC 2.3.1.137). Genes: mPipKuh1_003256 (A0A7J8A5C4)
  (R)-carnitine + hexadecanoyl-CoA = O-hexadecanoyl-(R)-carnitine + CoA [RHEA:12661]
  octanoyl-CoA + (R)-carnitine = O-octanoyl-(R)-carnitine + CoA [RHEA:17177]
  4,8-dimethylnonanoyl-CoA + (R)-carnitine = O-4,8-dimethylnonanoyl-(R)-carnitine + CoA [RHEA:44860]
  decanoyl-CoA + (R)-carnitine = O-decanoyl-(R)-carnitine + CoA [RHEA:44828]
  (R)-carnitine + octadecanoyl-CoA = O-octadecanoyl-(R)-carnitine + CoA [RHEA:44840]
  dodecanoyl-CoA + (R)-carnitine = O-dodecanoyl-R-carnitine + CoA [RHEA:40279]
  (R)-carnitine + (9Z)-octadecenoyl-CoA = O-(9Z)-octadecenoyl-(R)-carnitine + CoA [RHEA:44856]
  eicosanoyl-CoA + (R)-carnitine = O-eicosanoyl-(R)-carnitine + CoA [RHEA:44844]
  tetradecanoyl-CoA + (R)-carnitine = O-tetradecanoyl-(R)-carnitine + CoA [RHEA:44832]
  (9Z)-tetradecenoyl-CoA + (R)-carnitine = O-(9Z)-tetradecenoyl-(R)-carnitine + CoA [RHEA:44848]
  (5Z)-tetradecenoyl-CoA + (R)-carnitine = O-(5Z)-tetradecenoyl-(R)-carnitine + CoA [RHEA:44852]
Member: carnitine O-palmitoyltransferase (EC 2.3.1.21); carnitine O-octanoyltransferase (EC 2.3.1.137). Genes: mPipKuh1_003256 (A0A7J8A501)
  (R)-carnitine + hexadecanoyl-CoA = O-hexadecanoyl-(R)-carnitine + CoA [RHEA:12661]
  octanoyl-CoA + (R)-carnitine = O-octanoyl-(R)-carnitine + CoA [RHEA:17177]
  4,8-dimethylnonanoyl-CoA + (R)-carnitine = O-4,8-dimethylnonanoyl-(R)-carnitine + CoA [RHEA:44860]
  (R)-carnitine + (9Z)-octadecenoyl-CoA = O-(9Z)-octadecenoyl-(R)-carnitine + CoA [RHEA:44856]
  (5Z)-tetradecenoyl-CoA + (R)-carnitine = O-(5Z)-tetradecenoyl-(R)-carnitine + CoA [RHEA:44852]
  (9Z)-tetradecenoyl-CoA + (R)-carnitine = O-(9Z)-tetradecenoyl-(R)-carnitine + CoA [RHEA:44848]
  decanoyl-CoA + (R)-carnitine = O-decanoyl-(R)-carnitine + CoA [RHEA:44828]
  (R)-carnitine + octadecanoyl-CoA = O-octadecanoyl-(R)-carnitine + CoA [RHEA:44840]
  tetradecanoyl-CoA + (R)-carnitine = O-tetradecanoyl-(R)-carnitine + CoA [RHEA:44832]
  dodecanoyl-CoA + (R)-carnitine = O-dodecanoyl-R-carnitine + CoA [RHEA:40279]
  eicosanoyl-CoA + (R)-carnitine = O-eicosanoyl-(R)-carnitine + CoA [RHEA:44844]
Member: enoyl-CoA hydratase (EC 4.2.1.17); long-chain-3-hydroxyacyl-CoA dehydrogenase (EC 1.1.1.211). Genes: mPipKuh1_006043 (A0A7J7VUK1)
  a (3S)-3-hydroxyacyl-CoA = a (2E)-enoyl-CoA + H2O [RHEA:16105]
  a 4-saturated-(3S)-3-hydroxyacyl-CoA = a (3E)-enoyl-CoA + H2O [RHEA:20724]
  (3S)-hydroxyhexadecanoyl-CoA + NAD(+) = 3-oxohexadecanoyl-CoA + NADH + H(+) [RHEA:31159]
  (3S)-hydroxydecanoyl-CoA + NAD(+) = 3-oxodecanoyl-CoA + NADH + H(+) [RHEA:31187]
  (3S)-hydroxyhexadecanoyl-CoA = (2E)-hexadecenoyl-CoA + H2O [RHEA:31163]
  (3S)-hydroxyoctanoyl-CoA + NAD(+) = 3-oxooctanoyl-CoA + NADH + H(+) [RHEA:31195]
  (3S)-hydroxyoctanoyl-CoA = (2E)-octenoyl-CoA + H2O [RHEA:31199]
  (3S)-3-hydroxydodecanoyl-CoA + NAD(+) = 3-oxododecanoyl-CoA + NADH + H(+) [RHEA:31179]
  (3S)-3-hydroxydodecanoyl-CoA = (2E)-dodecenoyl-CoA + H2O [RHEA:31075]
  (3S)-hydroxytetradecanoyl-CoA + NAD(+) = 3-oxotetradecanoyl-CoA + NADH + H(+) [RHEA:31167]
  1'-[1,2-di-(9Z,12Z-octadecadienoyl)-sn-glycero-3-phospho]-3'-[1-(9Z,12Z-octadecadienoyl)-sn-glycero-3-phospho]-glycerol + hexadecanoyl-CoA = 1'-[1,2-di-(9Z,12Z-octadecadienoyl)-sn-glycero-3-phospho]-3'-[1-(9Z,12Z-octadecadienoyl)-2-hexadecanoyl-sn-glycero-3-phospho]-glycerol + CoA [RHEA:43680]
  1'-[1,2-di-(9Z,12Z-octadecadienoyl)-sn-glycero-3-phospho]-3'-[1-(9Z,12Z-octadecadienoyl)-sn-glycero-3-phospho]-glycerol + (9Z,12Z)-octadecadienoyl-CoA = 1',3'-bis-[1,2-di-(9Z,12Z-octadecadienoyl)-sn-glycero-3-phospho]-glycerol + CoA [RHEA:43672]
  1'-[1,2-di-(9Z,12Z-octadecadienoyl)-sn-glycero-3-phospho]-3'-[1-(9Z,12Z-octadecadienoyl)-sn-glycero-3-phospho]-glycerol + (9Z)-octadecenoyl-CoA = 1'-[1,2-di-(9Z,12Z-octadecadienoyl)-sn-glycero-3-phospho]-3'-[1-(9Z,12Z-octadecadienoyl)-2-(9Z-octadecenoyl)-sn-glycero-3-phospho]-glycerol + CoA [RHEA:43676]
  a long-chain (3S)-3-hydroxy fatty acyl-CoA + NAD(+) = a long-chain 3-oxo-fatty acyl-CoA + NADH + H(+) [RHEA:52656]
Member: carnitine O-octanoyltransferase (EC 2.3.1.137). Genes: mPipKuh1_003312 (A0A7J7WL27)
  octanoyl-CoA + (R)-carnitine = O-octanoyl-(R)-carnitine + CoA [RHEA:17177]
  4,8-dimethylnonanoyl-CoA + (R)-carnitine = O-4,8-dimethylnonanoyl-(R)-carnitine + CoA [RHEA:44860]
Member: 3-hydroxyacyl-CoA dehydrogenase (EC 1.1.1.35); enoyl-CoA hydratase (EC 4.2.1.17); Delta(3)-Delta(2)-enoyl-CoA isomerase (EC 5.3.3.8). Genes: mPipKuh1_004285 (A0A7J8A6D5)
  a (3S)-3-hydroxyacyl-CoA + NAD(+) = a 3-oxoacyl-CoA + NADH + H(+) [RHEA:22432]
  a 4-saturated-(3S)-3-hydroxyacyl-CoA = a (3E)-enoyl-CoA + H2O [RHEA:20724]
  a (3E)-enoyl-CoA = a 4-saturated (2E)-enoyl-CoA [RHEA:45228]
  a (3Z)-enoyl-CoA = a 4-saturated (2E)-enoyl-CoA [RHEA:45900]
  (3S)-hydroxyhexadecanoyl-CoA + NAD(+) = 3-oxohexadecanoyl-CoA + NADH + H(+) [RHEA:31159]
  (3S)-hydroxyhexanoyl-CoA = (2E)-hexenoyl-CoA + H2O [RHEA:30547]
  (3S)-hydroxydecanoyl-CoA = (2E)-decenoyl-CoA + H2O [RHEA:31191]
  (3S)-hydroxydecanoyl-CoA + NAD(+) = 3-oxodecanoyl-CoA + NADH + H(+) [RHEA:31187]
  (3E)-decenoyl-CoA = (2E)-decenoyl-CoA [RHEA:45752]
  (3E)-hexenoyl-CoA = (2E)-hexenoyl-CoA [RHEA:45736]
  (3S)-hydroxyhexadecanoyl-CoA = (2E)-hexadecenoyl-CoA + H2O [RHEA:31163]
  (3Z)-hexenoyl-CoA = (2E)-hexenoyl-CoA [RHEA:45748]
  (3E,5Z)-octadienoyl-CoA = (2E,5Z)-octadienoyl-CoA [RHEA:49932]
  (3E,5Z)-tetradecadienoyl-CoA = (2E,5Z)-tetradecadienoyl-CoA [RHEA:47464]
  (2E)-hexadecenedioyl-CoA + H2O = (3S)-hydroxyhexadecanedioyl-CoA [RHEA:40259]
  (3S)-hydroxyhexadecanedioyl-CoA + NAD(+) = 3-oxohexadecanedioyl-CoA + NADH + H(+) [RHEA:40267]
  (2S,3S)-3-hydroxy-2-methylbutanoyl-CoA = (2E)-2-methylbut-2-enoyl-CoA + H2O [RHEA:31119]
Member: enoyl-CoA hydratase 2 (EC 4.2.1.119); (3R)-hydroxyacyl-CoA dehydrogenase (EC 1.1.1.n12); 3alpha,7alpha,12alpha-trihydroxy-5beta-cholest-24-enoyl-CoA hydratase (EC 4.2.1.107). Genes: mPipKuh1_006388 (A0A7J7YWD3)
  a (3R)-3-hydroxyacyl-CoA = a (2E)-enoyl-CoA + H2O [RHEA:26526]
  a (3R)-3-hydroxyacyl-CoA + NAD(+) = a 3-oxoacyl-CoA + NADH + H(+) [RHEA:32711]
  (3R)-3-hydroxydecanoyl-CoA = (2E)-decenoyl-CoA + H2O [RHEA:45992]
  (3R)-hydroxyhexadecanoyl-CoA + NAD(+) = 3-oxohexadecanoyl-CoA + NADH + H(+) [RHEA:40243]
  (3R)-hydroxyhexadecanedioyl-CoA + NAD(+) = 3-oxohexadecanedioyl-CoA + NADH + H(+) [RHEA:40263]
  (3R)-hydroxyhexadecanoyl-CoA = (2E)-hexadecenoyl-CoA + H2O [RHEA:39159]
  (24R,25R)-3alpha,7alpha,12alpha,24-tetrahydroxy-5beta-cholestan-26-oyl-CoA + NAD(+) = 3alpha,7alpha,12alpha-trihydroxy-24-oxo-5beta-cholestan-26-oyl-CoA + NADH + H(+) [RHEA:47088]
  (2E)-hexadecenedioyl-CoA + H2O = (3R)-hydroxyhexadecanedioyl-CoA [RHEA:40255]
  (3R)-hydroxyoctanoyl-CoA + NAD(+) = 3-oxooctanoyl-CoA + NADH + H(+) [RHEA:40191]
  (24R,25R)-3alpha,7alpha,12alpha,24-tetrahydroxy-5beta-cholestan-26-oyl-CoA = (24E)-3alpha,7alpha,12alpha-trihydroxy-5beta-cholest-24-en-26-oyl-CoA + H2O [RHEA:18933]
  (2E)-octenoyl-CoA + H2O = (3R)-hydroxyoctanoyl-CoA [RHEA:40187]
  (3R)-3-hydroxydecanoyl-CoA + NAD(+) = 3-oxodecanoyl-CoA + NADH + H(+) [RHEA:45832]
Member: enoyl-CoA hydratase 2 (EC 4.2.1.119); (3R)-hydroxyacyl-CoA dehydrogenase (EC 1.1.1.n12); 3alpha,7alpha,12alpha-trihydroxy-5beta-cholest-24-enoyl-CoA hydratase (EC 4.2.1.107). Genes: mPipKuh1_006388 (A0A7J7YXY7)
  a (3R)-3-hydroxyacyl-CoA = a (2E)-enoyl-CoA + H2O [RHEA:26526]
  a (3R)-3-hydroxyacyl-CoA + NAD(+) = a 3-oxoacyl-CoA + NADH + H(+) [RHEA:32711]
  (24R,25R)-3alpha,7alpha,12alpha,24-tetrahydroxy-5beta-cholestan-26-oyl-CoA + NAD(+) = 3alpha,7alpha,12alpha-trihydroxy-24-oxo-5beta-cholestan-26-oyl-CoA + NADH + H(+) [RHEA:47088]
  (3R)-hydroxyhexadecanedioyl-CoA + NAD(+) = 3-oxohexadecanedioyl-CoA + NADH + H(+) [RHEA:40263]
  (2E)-octenoyl-CoA + H2O = (3R)-hydroxyoctanoyl-CoA [RHEA:40187]
  (24R,25R)-3alpha,7alpha,12alpha,24-tetrahydroxy-5beta-cholestan-26-oyl-CoA = (24E)-3alpha,7alpha,12alpha-trihydroxy-5beta-cholest-24-en-26-oyl-CoA + H2O [RHEA:18933]
  (3R)-3-hydroxydecanoyl-CoA + NAD(+) = 3-oxodecanoyl-CoA + NADH + H(+) [RHEA:45832]
  (3R)-hydroxyoctanoyl-CoA + NAD(+) = 3-oxooctanoyl-CoA + NADH + H(+) [RHEA:40191]
  (3R)-hydroxyhexadecanoyl-CoA = (2E)-hexadecenoyl-CoA + H2O [RHEA:39159]
  (3R)-hydroxyhexadecanoyl-CoA + NAD(+) = 3-oxohexadecanoyl-CoA + NADH + H(+) [RHEA:40243]
  (2E)-hexadecenedioyl-CoA + H2O = (3R)-hydroxyhexadecanedioyl-CoA [RHEA:40255]
  (3R)-3-hydroxydecanoyl-CoA = (2E)-decenoyl-CoA + H2O [RHEA:45992]
Member. Genes: mPipKuh1_006043 (A0A7J7VUS2)
  (3S)-hydroxyhexadecanoyl-CoA + NAD(+) = 3-oxohexadecanoyl-CoA + NADH + H(+) [RHEA:31159]
  (3S)-hydroxydecanoyl-CoA + NAD(+) = 3-oxodecanoyl-CoA + NADH + H(+) [RHEA:31187]
  (3S)-hydroxyhexadecanoyl-CoA = (2E)-hexadecenoyl-CoA + H2O [RHEA:31163]
Member. Genes: mPipKuh1_004189 (A0A7J7SN84)
  (3E,5Z,8Z,11Z,14Z)-eicosapentaenoyl-CoA = (2E,4E,8Z,11Z,14Z)-eicosapentaenoyl-CoA [RHEA:45224]
  (3E,5Z)-octadienoyl-CoA = (2E,4E)-octadienoyl-CoA [RHEA:45244]
